XMP biosynthesis via salvage pathway in Brochothrix campestris FSL F6-1037

Class: Purine metabolism. Proteins placed by automatic annotation (unreviewed entries).

Sub-pathway: XMP from xanthine
Step 1 of 1: xanthine phosphoribosyltransferase (EC 2.4.2.22). Genes: xpt (BCAMP_10895, W7CAE2)
  XMP + diphosphate = xanthine + 5-phospho-alpha-D-ribose 1-diphosphate [RHEA:10800]
